One subsystem of 8030 (GEMsforTrophicLevels), a genome-scale metabolic model of Salmo salar: 170 reactions and 320 genes (part 2 of 2).

- 6,7-dihydro-5-oxo-LTB4 + H+ + NADPH <-> 6,7-dihydro-LTB4 + NADP+ in the mitochondria. HMR_1154 (EC 1.14.14.1), encoded by ENSSSAG00000000247 or LOC106593341 or ENSSSAG00000003521 or ENSSSAG00000003527 or ENSSSAG00000003554 or ENSSSAG00000003565 or LOC106602293 or ENSSSAG00000008587 or LOC106593876 or ENSSSAG00000009434 or ENSSSAG00000009907 or LOC106594163 or LOC106592262 or LOC106610337 or LOC106605105 or LOC106576803 or ENSSSAG00000054672 or ENSSSAG00000054679 or LOC106587170 or LOC106577419 or cyp19a1b or LOC106562534 or LOC100136926 or cyp4t8 or LOC100136916 or LOC106568073. PMID 9694844.
- 5-oxo-12(R)-hydroxy-eicosa-(8E,10E,14Z)-trienoyl-CoA + AMP + PPi <-> 6,7-dihydro-5-oxo-LTB4 + ATP + CoA in the mitochondria. HMR_1158 (EC 6.2.1.3), encoded by ENSSSAG00000003452 or LOC106568845 or acsl1a or ENSSSAG00000034419 or LOC106610003 or LOC106603377 or ENSSSAG00000067207 or LOC106584374 or LOC106612015 or acsl4 or LOC106613839 or LOC106604299. PMID 9784915.
- 5-oxo-6-trans-LTB4 + H+ + NADPH <-> 6,7-dihydro-5-oxo-LTB4 + NADP+ in the endoplasmic reticulum. HMR_1151, encoded by ENSSSAG00000000247 or LOC106593341 or ENSSSAG00000003521 or ENSSSAG00000003527 or ENSSSAG00000003554 or ENSSSAG00000003565 or LOC106602293 or ENSSSAG00000008587 or LOC106593876 or ENSSSAG00000009434 or ENSSSAG00000009907 or LOC106594163 or LOC106592262 or LOC106610337 or LOC106605105 or LOC106576803 or ENSSSAG00000054672 or ENSSSAG00000054679 or LOC106587170 or LOC106577419 or cyp19a1b or LOC106562534 or LOC100136926 or cyp4t8 or LOC100136916 or LOC106568073.
- 6,7-dihydro-5-oxo-LTB4 + H+ + NADPH <-> 6,7-dihydro-LTB4 + NADP+ in the endoplasmic reticulum. HMR_1155 (EC 1.14.14.1), encoded by ENSSSAG00000000247 or LOC106593341 or ENSSSAG00000003521 or ENSSSAG00000003527 or ENSSSAG00000003554 or ENSSSAG00000003565 or LOC106602293 or ENSSSAG00000008587 or LOC106593876 or ENSSSAG00000009434 or ENSSSAG00000009907 or LOC106594163 or LOC106592262 or LOC106610337 or LOC106605105 or LOC106576803 or ENSSSAG00000054672 or ENSSSAG00000054679 or LOC106587170 or LOC106577419 or cyp19a1b or LOC106562534 or LOC100136926 or cyp4t8 or LOC100136916 or LOC106568073. PMID 9694844.
- 5-oxo-12(R)-hydroxy-eicosa-(8E,10E,14Z)-trienoyl-CoA + AMP + PPi <-> 6,7-dihydro-5-oxo-LTB4 + ATP + CoA in the endoplasmic reticulum. HMR_1159 (EC 6.2.1.3), encoded by ENSSSAG00000003452 or LOC106568845 or acsl1a or ENSSSAG00000034419 or LOC106610003 or LOC106603377 or ENSSSAG00000067207 or LOC106584374 or LOC106612015 or acsl4 or LOC106613839 or LOC106604299. PMID 9784915.
- 5-oxo-6-trans-LTB4 + H+ + NADPH <-> 6,7-dihydro-5-oxo-LTB4 + NADP+ in the peroxisome. HMR_1152, encoded by ENSSSAG00000000247 or LOC106593341 or ENSSSAG00000003521 or ENSSSAG00000003527 or ENSSSAG00000003554 or ENSSSAG00000003565 or LOC106602293 or ENSSSAG00000008587 or LOC106593876 or ENSSSAG00000009434 or ENSSSAG00000009907 or LOC106594163 or LOC106592262 or LOC106610337 or LOC106605105 or LOC106576803 or ENSSSAG00000054672 or ENSSSAG00000054679 or LOC106587170 or LOC106577419 or cyp19a1b or LOC106562534 or LOC100136926 or cyp4t8 or LOC100136916 or LOC106568073.
- 6,7-dihydro-5-oxo-LTB4 + H+ + NADPH <-> 6,7-dihydro-LTB4 + NADP+ in the peroxisome. HMR_1156 (EC 1.14.14.1), encoded by ENSSSAG00000000247 or LOC106593341 or ENSSSAG00000003521 or ENSSSAG00000003527 or ENSSSAG00000003554 or ENSSSAG00000003565 or LOC106602293 or ENSSSAG00000008587 or LOC106593876 or ENSSSAG00000009434 or ENSSSAG00000009907 or LOC106594163 or LOC106592262 or LOC106610337 or LOC106605105 or LOC106576803 or ENSSSAG00000054672 or ENSSSAG00000054679 or LOC106587170 or LOC106577419 or cyp19a1b or LOC106562534 or LOC100136926 or cyp4t8 or LOC100136916 or LOC106568073. PMID 9694844.
- 5-oxo-12(R)-hydroxy-eicosa-(8E,10E,14Z)-trienoyl-CoA + AMP + PPi <-> 6,7-dihydro-5-oxo-LTB4 + ATP + CoA in the peroxisome. HMR_1160 (EC 6.2.1.3), encoded by ENSSSAG00000003452 or LOC106568845 or acsl1a or ENSSSAG00000034419 or LOC106610003 or LOC106603377 or ENSSSAG00000067207 or LOC106584374 or LOC106612015 or acsl4 or LOC106613839 or LOC106604299. PMID 9784915.
- 5-oxo-12(R)-hydroxy-eicosa-(8E,10E,14Z)-trienoyl-CoA + O2 -> 5-oxo-12(R)-hydroxy-eicosa-(2E,8E,10E,14Z)-tetraenoyl-CoA + H2O2 in the mitochondria. HMR_1161 (EC 1.3.3.6), encoded by ENSSSAG00000039321 or LOC100380782 or acox3. PMID 7649996.
- 5-oxo-12(R)-hydroxy-eicosa-(2E,8E,10E,14Z)-tetraenoyl-CoA + H2O -> 3(S),12(R)-dihydroxy-5-oxo-eicosa-(8E,10E,14Z)-trienoyl-CoA in the mitochondria. HMR_1163 (EC 4.2.1.17), encoded by (LOC106611334 or LOC106603767) and (ENSSSAG00000052819 or ehhadh) and echs1. PMID 7649996.
- 3(S),12(R)-dihydroxy-5-oxo-eicosa-(8E,10E,14Z)-trienoyl-CoA + NAD+ -> 3,5-dioxo-12(R)-hydroxy-eicosa-(8E,10E,14Z)-trienoyl-CoA + H+ + NADH in the mitochondria. HMR_1165 (EC 1.1.1.35, 1.1.1.211), encoded by (LOC106611334 or LOC106603767) and hsd17b10 and LOC123744197. PMID 7649996.
- 3,5-dioxo-12(R)-hydroxy-eicosa-(8E,10E,14Z)-trienoyl-CoA + CoA -> 3-oxo-10(R)-hydroxy-octadeca-(6E,8E,12Z)-trienoyl-CoA + acetyl-CoA in the mitochondria. HMR_1167 (EC 2.3.1.16, 1.1.1.211), encoded by (LOC106611334 or LOC106603767) and (acaa2 or LOC106585052) and hadhb. PMID 7649996.
- 3-oxo-10(R)-hydroxy-octadeca-(6E,8E,12Z)-trienoyl-CoA + H2O -> 3-oxo-10(R)-hydroxy-octadeca-(6E,8E,12Z)-trienoate + CoA + H+ in the mitochondria. HMR_1170 (EC 3.1.2.2), encoded by ENSSSAG00000005380 or acot7 or LOC106607018 or ENSSSAG00000054447 or ENSSSAG00000056105 or ENSSSAG00000068509. PMID 11673457.
- 5-oxo-12(R)-hydroxy-eicosa-(8E,10E,14Z)-trienoyl-CoA + O2 -> 5-oxo-12(R)-hydroxy-eicosa-(2E,8E,10E,14Z)-tetraenoyl-CoA + H2O2 in the peroxisome. HMR_1162 (EC 1.3.3.6), encoded by ENSSSAG00000039321 or LOC100380782 or acox3. PMID 7649996.
- 5-oxo-12(R)-hydroxy-eicosa-(2E,8E,10E,14Z)-tetraenoyl-CoA + H2O -> 3(S),12(R)-dihydroxy-5-oxo-eicosa-(8E,10E,14Z)-trienoyl-CoA in the peroxisome. HMR_1164 (EC 4.2.1.17), encoded by (LOC106611334 or LOC106603767) and (ENSSSAG00000052819 or ehhadh) and (eci2 or LOC106590083) and LOC106606271. PMID 7649996.
- 3(S),12(R)-dihydroxy-5-oxo-eicosa-(8E,10E,14Z)-trienoyl-CoA + NAD+ -> 3,5-dioxo-12(R)-hydroxy-eicosa-(8E,10E,14Z)-trienoyl-CoA + H+ + NADH in the peroxisome. HMR_1166 (EC 1.1.1.35, 1.1.1.211), encoded by (ENSSSAG00000044969 or ENSSSAG00000045640) and (ENSSSAG00000052819 or ehhadh) and (hsd17b4 or ENSSSAG00000078154). PMID 7649996.
- 3,5-dioxo-12(R)-hydroxy-eicosa-(8E,10E,14Z)-trienoyl-CoA + CoA -> 3-oxo-10(R)-hydroxy-octadeca-(6E,8E,12Z)-trienoyl-CoA + acetyl-CoA in the peroxisome. HMR_1168 (EC 2.3.1.16), encoded by (ENSSSAG00000044969 or ENSSSAG00000045640) and (myo5b or LOC106568167). PMID 7649996.
- 3-oxo-10(R)-hydroxy-octadeca-(6E,8E,12Z)-trienoyl-CoA + H2O -> 3-oxo-10(R)-hydroxy-octadeca-(6E,8E,12Z)-trienoate + CoA + H+ in the peroxisome. HMR_1171 (EC 3.1.2.2), encoded by ENSSSAG00000005380 or acot7 or LOC106607018 or ENSSSAG00000054447 or ENSSSAG00000056105 or ENSSSAG00000068509. PMID 11673457.
- 5-oxo-(6E)-12-epi-LTB4 <-> 5-oxo-12-HETE in the cytosol. HMR_1186, no gene assigned. PMID 1326548, 7929234.
- 5-oxo-(6E)-12-epi-LTB4 + H+ + NADPH <-> 6-trans-12-epi-LTB4 + NADP+ in the cytosol. HMR_1190 (EC 1.1.1.184), encoded by ENSSSAG00000003984 or cbr1 or LOC106563954 or ENSSSAG00000008346 or zgc:101858 or ENSSSAG00000014680 or LOC106601273 or si:dkey-12e7.4 or dhrs4 or ENSSSAG00000045054 or zgc:65997 or ENSSSAG00000059598 or zgc:110339 or ENSSSAG00000063764 or zgc:158868 or zgc:113054 or ENSSSAG00000077830 or LOC106582779. PMID 9694844.
- 5-oxo-(6E)-12-epi-LTB4 + H+ + NADPH <-> 6-trans-12-epi-LTB4 + NADP+ in the mitochondria. HMR_1191 (EC 1.1.1.184), encoded by ENSSSAG00000003984 or cbr1 or LOC106563954 or ENSSSAG00000008346 or zgc:101858 or ENSSSAG00000014680 or LOC106601273 or si:dkey-12e7.4 or dhrs4 or ENSSSAG00000045054 or zgc:65997 or ENSSSAG00000059598 or zgc:110339 or ENSSSAG00000063764 or zgc:158868 or zgc:113054 or ENSSSAG00000077830 or LOC106582779. PMID 9694844.
- 5-oxo-(6E)-12-epi-LTB4 + H+ + NADPH <-> 6-trans-12-epi-LTB4 + NADP+ in the peroxisome. HMR_1192 (EC 1.1.1.184), encoded by ENSSSAG00000003984 or cbr1 or LOC106563954 or ENSSSAG00000008346 or zgc:101858 or ENSSSAG00000014680 or LOC106601273 or si:dkey-12e7.4 or dhrs4 or ENSSSAG00000045054 or zgc:65997 or ENSSSAG00000059598 or zgc:110339 or ENSSSAG00000063764 or zgc:158868 or zgc:113054 or ENSSSAG00000077830 or LOC106582779. PMID 9694844.
- 5-oxo-(6E)-12-epi-LTB4 + H+ + NADPH <-> 6,7-dihydro-5-oxo-12-epi-LTB4 + NADP+ in the cytosol. HMR_1193 (EC 1.14.14.1), encoded by ENSSSAG00000000247 or LOC106593341 or ENSSSAG00000003521 or ENSSSAG00000003527 or ENSSSAG00000003554 or ENSSSAG00000003565 or LOC106602293 or ENSSSAG00000008587 or LOC106593876 or ENSSSAG00000009434 or ENSSSAG00000009907 or LOC106594163 or LOC106592262 or LOC106610337 or LOC106605105 or LOC106576803 or ENSSSAG00000054672 or ENSSSAG00000054679 or LOC106587170 or LOC106577419 or cyp19a1b or LOC106562534 or LOC100136926 or cyp4t8 or LOC100136916 or LOC106568073. PMID 9694844.
- 6,7-dihydro-12-epi-LTB4 + NADP+ <-> 6,7-dihydro-5-oxo-12-epi-LTB4 + H+ + NADPH in the cytosol. HMR_1197, no gene assigned.
- 5-oxo-12(S)-hydroxy-eicosa-(8E,10E,14Z)-trienoyl-CoA + AMP + PPi <-> 6,7-dihydro-5-oxo-12-epi-LTB4 + ATP + CoA in the cytosol. HMR_1200 (EC 6.2.1.3), encoded by ENSSSAG00000003452 or LOC106568845 or acsl1a or ENSSSAG00000034419 or LOC106610003 or LOC106603377 or ENSSSAG00000067207 or LOC106584374 or LOC106612015 or acsl4 or LOC106613839 or LOC106604299. PMID 9784915.
- 5-oxo-(6E)-12-epi-LTB4 + H+ + NADPH <-> 6,7-dihydro-5-oxo-12-epi-LTB4 + NADP+ in the mitochondria. HMR_1194 (EC 1.14.14.1), encoded by ENSSSAG00000000247 or LOC106593341 or ENSSSAG00000003521 or ENSSSAG00000003527 or ENSSSAG00000003554 or ENSSSAG00000003565 or LOC106602293 or ENSSSAG00000008587 or LOC106593876 or ENSSSAG00000009434 or ENSSSAG00000009907 or LOC106594163 or LOC106592262 or LOC106610337 or LOC106605105 or LOC106576803 or ENSSSAG00000054672 or ENSSSAG00000054679 or LOC106587170 or LOC106577419 or cyp19a1b or LOC106562534 or LOC100136926 or cyp4t8 or LOC100136916 or LOC106568073. PMID 9694844.
- 6,7-dihydro-12-epi-LTB4 + NADP+ <-> 6,7-dihydro-5-oxo-12-epi-LTB4 + H+ + NADPH in the mitochondria. HMR_1198, no gene assigned.
- 5-oxo-12(S)-hydroxy-eicosa-(8E,10E,14Z)-trienoyl-CoA + AMP + PPi <-> 6,7-dihydro-5-oxo-12-epi-LTB4 + ATP + CoA in the mitochondria. HMR_1201 (EC 6.2.1.3), encoded by ENSSSAG00000003452 or LOC106568845 or acsl1a or ENSSSAG00000034419 or LOC106610003 or LOC106603377 or ENSSSAG00000067207 or LOC106584374 or LOC106612015 or acsl4 or LOC106613839 or LOC106604299. PMID 9784915.
- 5-oxo-(6E)-12-epi-LTB4 + H+ + NADPH <-> 6,7-dihydro-5-oxo-12-epi-LTB4 + NADP+ in the endoplasmic reticulum. HMR_1195 (EC 1.14.14.1), encoded by ENSSSAG00000000247 or LOC106593341 or ENSSSAG00000003521 or ENSSSAG00000003527 or ENSSSAG00000003554 or ENSSSAG00000003565 or LOC106602293 or ENSSSAG00000008587 or LOC106593876 or ENSSSAG00000009434 or ENSSSAG00000009907 or LOC106594163 or LOC106592262 or LOC106610337 or LOC106605105 or LOC106576803 or ENSSSAG00000054672 or ENSSSAG00000054679 or LOC106587170 or LOC106577419 or cyp19a1b or LOC106562534 or LOC100136926 or cyp4t8 or LOC100136916 or LOC106568073. PMID 9694844.
- 5-oxo-12(S)-hydroxy-eicosa-(8E,10E,14Z)-trienoyl-CoA + AMP + PPi <-> 6,7-dihydro-5-oxo-12-epi-LTB4 + ATP + CoA in the endoplasmic reticulum. HMR_1202 (EC 6.2.1.3), encoded by ENSSSAG00000003452 or LOC106568845 or acsl1a or ENSSSAG00000034419 or LOC106610003 or LOC106603377 or ENSSSAG00000067207 or LOC106584374 or LOC106612015 or acsl4 or LOC106613839 or LOC106604299. PMID 9784915.
- 5-oxo-(6E)-12-epi-LTB4 + H+ + NADPH <-> 6,7-dihydro-5-oxo-12-epi-LTB4 + NADP+ in the peroxisome. HMR_1196 (EC 1.14.14.1), encoded by ENSSSAG00000000247 or LOC106593341 or ENSSSAG00000003521 or ENSSSAG00000003527 or ENSSSAG00000003554 or ENSSSAG00000003565 or LOC106602293 or ENSSSAG00000008587 or LOC106593876 or ENSSSAG00000009434 or ENSSSAG00000009907 or LOC106594163 or LOC106592262 or LOC106610337 or LOC106605105 or LOC106576803 or ENSSSAG00000054672 or ENSSSAG00000054679 or LOC106587170 or LOC106577419 or cyp19a1b or LOC106562534 or LOC100136926 or cyp4t8 or LOC100136916 or LOC106568073. PMID 9694844.
- 6,7-dihydro-12-epi-LTB4 + NADP+ <-> 6,7-dihydro-5-oxo-12-epi-LTB4 + H+ + NADPH in the peroxisome. HMR_1199, no gene assigned.
- 5-oxo-12(S)-hydroxy-eicosa-(8E,10E,14Z)-trienoyl-CoA + AMP + PPi <-> 6,7-dihydro-5-oxo-12-epi-LTB4 + ATP + CoA in the peroxisome. HMR_1203 (EC 6.2.1.3), encoded by ENSSSAG00000003452 or LOC106568845 or acsl1a or ENSSSAG00000034419 or LOC106610003 or LOC106603377 or ENSSSAG00000067207 or LOC106584374 or LOC106612015 or acsl4 or LOC106613839 or LOC106604299. PMID 9784915.
- 5-oxo-12(S)-hydroxy-eicosa-(8E,10E,14Z)-trienoyl-CoA + O2 -> 5-oxo-12(S)-hydroxy-eicosa-(2E,8E,10E,14Z)-tetraenoyl-CoA + H2O2 in the mitochondria. HMR_1204 (EC 1.3.3.6), encoded by ENSSSAG00000039321 or LOC100380782 or acox3. PMID 7649996.
- 5-oxo-12(S)-hydroxy-eicosa-(2E,8E,10E,14Z)-tetraenoyl-CoA + H2O -> 3(S),12(S)-dihydroxy-5-oxo-eicosa-(8E,10E,14Z)-trienoyl-CoA in the mitochondria. HMR_1206 (EC 4.2.1.17), encoded by (LOC106611334 or LOC106603767) and (ENSSSAG00000052819 or ehhadh) and echs1. PMID 7649996.
- 3(S),12(S)-dihydroxy-5-oxo-eicosa-(8E,10E,14Z)-trienoyl-CoA + NAD+ -> 3,5-dioxo-12(S)-hydroxy-eicosa-(8E,10E,14Z)-trienoyl-CoA + H+ + NADH in the mitochondria. HMR_1208 (EC 1.1.1.35, 1.1.1.211), encoded by (LOC106611334 or LOC106603767) and hsd17b10 and LOC123744197. PMID 7649996.
- 3,5-dioxo-12(S)-hydroxy-eicosa-(8E,10E,14Z)-trienoyl-CoA + CoA -> 3-oxo-10(S)-hydroxy-octadeca-(6E,8E,12Z)-trienoyl-CoA + acetyl-CoA in the mitochondria. HMR_1210 (EC 2.3.1.16, 1.1.1.211), encoded by (LOC106611334 or LOC106603767) and (acaa2 or LOC106585052) and hadhb. PMID 7649996.
- 3-oxo-10(S)-hydroxy-octadeca-(6E,8E,12Z)-trienoyl-CoA + H2O -> 3-oxo-10(S)-hydroxy-octadeca-(6E,8E,12Z)-trienoate + CoA + H+ in the mitochondria. HMR_1212 (EC 3.1.2.2), encoded by ENSSSAG00000005380 or acot7 or LOC106607018 or ENSSSAG00000054447 or ENSSSAG00000056105 or ENSSSAG00000068509. PMID 11673457.
- 5-oxo-12(S)-hydroxy-eicosa-(8E,10E,14Z)-trienoyl-CoA + O2 -> 5-oxo-12(S)-hydroxy-eicosa-(2E,8E,10E,14Z)-tetraenoyl-CoA + H2O2 in the peroxisome. HMR_1205 (EC 1.3.3.6), encoded by ENSSSAG00000039321 or LOC100380782 or acox3. PMID 7649996.
- 5-oxo-12(S)-hydroxy-eicosa-(2E,8E,10E,14Z)-tetraenoyl-CoA + H2O -> 3(S),12(S)-dihydroxy-5-oxo-eicosa-(8E,10E,14Z)-trienoyl-CoA in the peroxisome. HMR_1207 (EC 4.2.1.17), encoded by (LOC106611334 or LOC106603767) and (ENSSSAG00000052819 or ehhadh) and (eci2 or LOC106590083) and LOC106606271. PMID 7649996.
- 3(S),12(S)-dihydroxy-5-oxo-eicosa-(8E,10E,14Z)-trienoyl-CoA + NAD+ -> 3,5-dioxo-12(S)-hydroxy-eicosa-(8E,10E,14Z)-trienoyl-CoA + H+ + NADH in the peroxisome. HMR_1209 (EC 1.1.1.35, 1.1.1.211), encoded by (ENSSSAG00000044969 or ENSSSAG00000045640) and (ENSSSAG00000052819 or ehhadh) and (hsd17b4 or ENSSSAG00000078154). PMID 7649996.
- 3,5-dioxo-12(S)-hydroxy-eicosa-(8E,10E,14Z)-trienoyl-CoA + CoA -> 3-oxo-10(S)-hydroxy-octadeca-(6E,8E,12Z)-trienoyl-CoA + acetyl-CoA in the peroxisome. HMR_1211 (EC 2.3.1.16), encoded by (ENSSSAG00000044969 or ENSSSAG00000045640) and (myo5b or LOC106568167). PMID 7649996.
- 3-oxo-10(S)-hydroxy-octadeca-(6E,8E,12Z)-trienoyl-CoA + H2O -> 3-oxo-10(S)-hydroxy-octadeca-(6E,8E,12Z)-trienoate + CoA + H+ in the peroxisome. HMR_1213 (EC 3.1.2.2), encoded by ENSSSAG00000005380 or acot7 or LOC106607018 or ENSSSAG00000054447 or ENSSSAG00000056105 or ENSSSAG00000068509. PMID 11673457.
- 20-COOH-10,11-dihydro-LTB4 + NADP+ -> 20-COOH-LTB4 + H+ + NADPH in the mitochondria. HMR_1245 (EC 1.1.1.184), encoded by ENSSSAG00000003984 or cbr1 or LOC106563954 or ENSSSAG00000008346 or zgc:101858 or ENSSSAG00000014680 or LOC106601273 or si:dkey-12e7.4 or dhrs4 or ENSSSAG00000045054 or zgc:65997 or ENSSSAG00000059598 or zgc:110339 or ENSSSAG00000063764 or zgc:158868 or zgc:113054 or ENSSSAG00000077830 or LOC106582779. PMID 9862787, 8847485.
- 20-COOH-LTB4 + CoA + FAD + H2O + NAD+ -> 18-COOH-LTB4 + acetyl-CoA + FADH2 + H+ + NADH in the mitochondria. HMR_1247, no gene assigned.
- 20-COOH-LTB4 + ATP + CoA <-> 20-CoA-20-oxo-LTB4 + AMP + PPi in the mitochondria. HMR_1249 (EC 6.2.1.3), encoded by ENSSSAG00000003452 or LOC106568845 or acsl1a or ENSSSAG00000034419 or LOC106610003 or LOC106603377 or ENSSSAG00000067207 or LOC106584374 or LOC106612015 or acsl4 or LOC106613839 or LOC106604299. PMID 9784915.
- 20-CoA-20-oxo-LTB4 + O2 -> (18E)-20-oxo-20-CoA-LTB4 + H2O2 in the mitochondria. HMR_1253 (EC 1.3.3.6), encoded by ENSSSAG00000039321 or LOC100380782 or acox3. PMID 12054595.
- (18E)-20-oxo-20-CoA-LTB4 + H2O -> 20-CoA-20-oxo-18r-hydroxy-LTB4 in the mitochondria. HMR_1255 (EC 4.2.1.17), encoded by (LOC106611334 or LOC106603767) and (ENSSSAG00000052819 or ehhadh) and echs1. PMID 12054595.
- 20-CoA-20-oxo-18r-hydroxy-LTB4 + NAD+ -> 18,20-dioxo-20-CoA-LTB4 + H+ + NADH in the mitochondria. HMR_1257 (EC 1.1.1.35, 1.1.1.211), encoded by (LOC106611334 or LOC106603767) and hsd17b10 and LOC123744197. PMID 12054595.
- 18,20-dioxo-20-CoA-LTB4 + CoA -> 18-CoA-18-oxo-dinor-LTB4 + acetyl-CoA in the mitochondria. HMR_1259 (EC 2.3.1.16, 1.1.1.211), encoded by (LOC106611334 or LOC106603767) and (acaa2 or LOC106585052) and hadhb. PMID 12054595.
- 18-CoA-18-oxo-dinor-LTB4 + H2O -> CoA + H+ + omega-carboxy-trinor-LTB4 in the mitochondria. HMR_1261 (EC 3.1.2.2), encoded by ENSSSAG00000005380 or acot7 or LOC106607018 or ENSSSAG00000054447 or ENSSSAG00000056105 or ENSSSAG00000068509. PMID 11673457.
- 20-COOH-10,11-dihydro-LTB4 + NADP+ -> 20-COOH-LTB4 + H+ + NADPH in the peroxisome. HMR_1246 (EC 1.1.1.184), encoded by ENSSSAG00000003984 or cbr1 or LOC106563954 or ENSSSAG00000008346 or zgc:101858 or ENSSSAG00000014680 or LOC106601273 or si:dkey-12e7.4 or dhrs4 or ENSSSAG00000045054 or zgc:65997 or ENSSSAG00000059598 or zgc:110339 or ENSSSAG00000063764 or zgc:158868 or zgc:113054 or ENSSSAG00000077830 or LOC106582779. PMID 9862787, 8847485.
- 20-COOH-LTB4 + ATP + CoA <-> 20-CoA-20-oxo-LTB4 + AMP + PPi in the peroxisome. HMR_1251 (EC 6.2.1.3), encoded by ENSSSAG00000003452 or LOC106568845 or acsl1a or ENSSSAG00000034419 or LOC106610003 or LOC106603377 or ENSSSAG00000067207 or LOC106584374 or LOC106612015 or acsl4 or LOC106613839 or LOC106604299. PMID 9784915.
- 20-CoA-20-oxo-LTB4 + O2 -> (18E)-20-oxo-20-CoA-LTB4 + H2O2 in the peroxisome. HMR_1254 (EC 1.3.3.6), encoded by ENSSSAG00000039321 or LOC100380782 or acox3. PMID 12054595.
- (18E)-20-oxo-20-CoA-LTB4 + H2O -> 20-CoA-20-oxo-18r-hydroxy-LTB4 in the peroxisome. HMR_1256 (EC 4.2.1.17), encoded by (LOC106611334 or LOC106603767) and (ENSSSAG00000052819 or ehhadh) and (eci2 or LOC106590083) and LOC106606271. PMID 12054595.
- 20-CoA-20-oxo-18r-hydroxy-LTB4 + NAD+ -> 18,20-dioxo-20-CoA-LTB4 + H+ + NADH in the peroxisome. HMR_1258 (EC 1.1.1.35, 1.1.1.211), encoded by (ENSSSAG00000044969 or ENSSSAG00000045640) and (ENSSSAG00000052819 or ehhadh) and (hsd17b4 or ENSSSAG00000078154). PMID 12054595.
- 18,20-dioxo-20-CoA-LTB4 + CoA -> 18-CoA-18-oxo-dinor-LTB4 + acetyl-CoA in the peroxisome. HMR_1260 (EC 2.3.1.16), encoded by (ENSSSAG00000044969 or ENSSSAG00000045640) and (myo5b or LOC106568167). PMID 12054595.
- 18-CoA-18-oxo-dinor-LTB4 + H2O -> CoA + H+ + omega-carboxy-trinor-LTB4 in the peroxisome. HMR_1262 (EC 3.1.2.2), encoded by ENSSSAG00000005380 or acot7 or LOC106607018 or ENSSSAG00000054447 or ENSSSAG00000056105 or ENSSSAG00000068509. PMID 11673457.
- 20-COOH-LTB4 + ATP + CoA <-> 20-CoA-20-oxo-LTB4 + AMP + PPi in the endoplasmic reticulum. HMR_1250 (EC 6.2.1.3), encoded by ENSSSAG00000003452 or LOC106568845 or acsl1a or ENSSSAG00000034419 or LOC106610003 or LOC106603377 or ENSSSAG00000067207 or LOC106584374 or LOC106612015 or acsl4 or LOC106613839 or LOC106604299. PMID 9784915.
- 10,11-dihydro-LTB4-CoA + AMP + PPi <-> 10,11-dihydro-LTB4 + ATP + CoA in the endoplasmic reticulum. HMR_1265 (EC 6.2.1.3), encoded by ENSSSAG00000003452 or LOC106568845 or acsl1a or ENSSSAG00000034419 or LOC106610003 or LOC106603377 or ENSSSAG00000067207 or LOC106584374 or LOC106612015 or acsl4 or LOC106613839 or LOC106604299. PMID 9784915.
- 10,11-dihydro-LTB4 + H+ + NADPH + O2 -> 20-OH-10,11-dihydro-LTB4 + H2O + NADP+ in the endoplasmic reticulum. HMR_1235 (EC 1.14.13.30), encoded by LOC106592262 or LOC106605105 or LOC106577419 or cyp4t8. PMID 9862787, 8244977.
- 20-OH-10,11-dihydro-LTB4 + H+ + NADPH + O2 -> 10,11-dihydro-20-dihydroxy-LTB4 + H2O + NADP+ in the endoplasmic reticulum. HMR_1237 (EC 1.14.13.30), encoded by LOC106592262 or LOC106605105 or LOC106577419 or cyp4t8. PMID 9862787, 8244977.
- 10,11-dihydro-20-dihydroxy-LTB4 + H+ + NADPH + O2 -> 10,11-dihydro-20-trihydroxy-LTB4 + H2O + NADP+ in the endoplasmic reticulum. HMR_1239 (EC 1.14.13.30), encoded by LOC106592262 or LOC106605105 or LOC106577419 or cyp4t8. PMID 9862787, 8244977.
- 10,11-dihydro-LTB4-CoA + O2 -> 5(S),12(R)-dihydroxy-eicosa-2,8-trans-6,14-cis-tetraenoyl-CoA + H2O2 in the mitochondria. HMR_1270 (EC 1.3.3.6), encoded by ENSSSAG00000039321 or LOC100380782 or acox3. PMID 11368003, 9862787.
- 5(S),12(R)-dihydroxy-eicosa-2,8-trans-6,14-cis-tetraenoyl-CoA + H2O -> 3(S),5(S),12(R)-trihydroxy-eicosa-8-trans-6,14-cis-trienoyl-CoA in the mitochondria. HMR_1272 (EC 4.2.1.17), encoded by (LOC106611334 or LOC106603767) and (ENSSSAG00000052819 or ehhadh) and echs1. PMID 11368003, 9862787.
- 3(S),5(S),12(R)-trihydroxy-eicosa-8-trans-6,14-cis-trienoyl-CoA + NAD+ -> 3-oxo-5(S),12(R)-dihydroxy-eicosa-8-trans-6,14-cis-trienoyl-CoA + H+ + NADH in the mitochondria. HMR_1274 (EC 1.1.1.35, 1.1.1.211), encoded by (LOC106611334 or LOC106603767) and hsd17b10 and LOC123744197. PMID 11368003, 9862787.
- 3-oxo-5(S),12(R)-dihydroxy-eicosa-8-trans-6,14-cis-trienoyl-CoA + CoA -> 3(S),10(R)-OH-octadeca-6-trans-4,12-cis-trienoyl-CoA + acetyl-CoA in the mitochondria. HMR_1276 (EC 2.3.1.16, 1.1.1.211), encoded by (LOC106611334 or LOC106603767) and (acaa2 or LOC106585052) and hadhb. PMID 9862787, 11368003.
- 3(S),10(R)-OH-octadeca-6-trans-4,12-cis-trienoyl-CoA + H2O -> 3(S),10(R)-OH-octadeca-6-trans-4,12-cis-trienoate + CoA + H+ in the mitochondria. HMR_1278 (EC 3.1.2.2), encoded by ENSSSAG00000005380 or acot7 or LOC106607018 or ENSSSAG00000054447 or ENSSSAG00000056105 or ENSSSAG00000068509. PMID 11673457.
- 10,11-dihydro-LTB4-CoA + O2 -> 5(S),12(R)-dihydroxy-eicosa-2,8-trans-6,14-cis-tetraenoyl-CoA + H2O2 in the peroxisome. HMR_1271 (EC 1.3.3.6), encoded by ENSSSAG00000039321 or LOC100380782 or acox3. PMID 11368003, 9862787.
- 5(S),12(R)-dihydroxy-eicosa-2,8-trans-6,14-cis-tetraenoyl-CoA + H2O -> 3(S),5(S),12(R)-trihydroxy-eicosa-8-trans-6,14-cis-trienoyl-CoA in the peroxisome. HMR_1273 (EC 4.2.1.17), encoded by (LOC106611334 or LOC106603767) and (ENSSSAG00000052819 or ehhadh) and (eci2 or LOC106590083) and LOC106606271. PMID 11368003, 9862787.
- 3(S),5(S),12(R)-trihydroxy-eicosa-8-trans-6,14-cis-trienoyl-CoA + NAD+ -> 3-oxo-5(S),12(R)-dihydroxy-eicosa-8-trans-6,14-cis-trienoyl-CoA + H+ + NADH in the peroxisome. HMR_1275 (EC 1.1.1.35, 1.1.1.211), encoded by (ENSSSAG00000044969 or ENSSSAG00000045640) and (ENSSSAG00000052819 or ehhadh) and (hsd17b4 or ENSSSAG00000078154). PMID 11368003, 9862787.
- 3-oxo-5(S),12(R)-dihydroxy-eicosa-8-trans-6,14-cis-trienoyl-CoA + CoA -> 3(S),10(R)-OH-octadeca-6-trans-4,12-cis-trienoyl-CoA + acetyl-CoA in the peroxisome. HMR_1277 (EC 2.3.1.16), encoded by (ENSSSAG00000044969 or ENSSSAG00000045640) and (myo5b or LOC106568167). PMID 9862787, 11368003.
- 3(S),10(R)-OH-octadeca-6-trans-4,12-cis-trienoyl-CoA + H2O -> 3(S),10(R)-OH-octadeca-6-trans-4,12-cis-trienoate + CoA + H+ in the peroxisome. HMR_1279 (EC 3.1.2.2), encoded by ENSSSAG00000005380 or acot7 or LOC106607018 or ENSSSAG00000054447 or ENSSSAG00000056105 or ENSSSAG00000068509. PMID 11673457.
- H+ + leukotriene E4 + NADPH + O2 -> 20-hydroxy-LTE4 + H2O + NADP+ in the peroxisome. HMR_1287 (EC 1.14.13.34), no gene assigned. PMID 12054595.
- 20-hydroxy-LTE4 + NAD+ -> 20-oxo-LTE4 + H+ + NADH in the peroxisome. HMR_1288 (EC 1.1.1.1), encoded by LOC106600509 or ENSSSAG00000015083 or adhfe1 or ENSSSAG00000073069. PMID 12054595.
- 20-oxo-LTE4 + H2O + NAD+ -> 20-COOH-LTE4 + 2 H+ + NADH in the peroxisome. HMR_1289 (EC 1.2.1.3), encoded by ENSSSAG00000004389 or aldh7a1 or LOC106581512 or aldh3a2b or LOC106578507 or aldh9a1a.1 or ENSSSAG00000051520 or al3a2 or aldh3a2. PMID 12054595.
- 20-COOH-LTE4-CoA + AMP + PPi <-> 20-COOH-LTE4 + ATP + CoA in the peroxisome. HMR_1290 (EC 6.2.1.3), encoded by ENSSSAG00000003452 or LOC106568845 or acsl1a or ENSSSAG00000034419 or LOC106610003 or LOC106603377 or ENSSSAG00000067207 or LOC106584374 or LOC106612015 or acsl4 or LOC106613839 or LOC106604299. PMID 9784915.
- 20-COOH-LTE4-CoA + O2 -> (18E)-20-oxo-20-CoA-LTE4 + H2O2 in the peroxisome. HMR_1291 (EC 1.3.3.6), encoded by ENSSSAG00000039321 or LOC100380782 or acox3. PMID 12054595.
- (18E)-20-oxo-20-CoA-LTE4 + H2O -> 18(R)-hydroxy-20-oxo-20-CoA-LTE4 in the peroxisome. HMR_1292 (EC 4.2.1.17), encoded by (LOC106611334 or LOC106603767) and (ENSSSAG00000052819 or ehhadh) and (eci2 or LOC106590083) and LOC106606271. PMID 12054595.
- 18(R)-hydroxy-20-oxo-20-CoA-LTE4 + NAD+ -> 20-COOH-18-oxo-LTE4-CoA + H+ + NADH in the peroxisome. HMR_1293 (EC 1.1.1.35, 1.1.1.211), encoded by (ENSSSAG00000044969 or ENSSSAG00000045640) and (ENSSSAG00000052819 or ehhadh) and (hsd17b4 or ENSSSAG00000078154). PMID 12054595.
- 20-COOH-18-oxo-LTE4-CoA + CoA -> acetyl-CoA + omega-COOH-dinor-LTE4-CoA in the peroxisome. HMR_1294 (EC 2.3.1.16), encoded by (ENSSSAG00000044969 or ENSSSAG00000045640) and (myo5b or LOC106568167). PMID 12054595.
- 18-COOH-LTE4 + CoA + H+ <-> H2O + omega-COOH-dinor-LTE4-CoA in the peroxisome. HMR_1295 (EC 3.1.2.2), encoded by ENSSSAG00000005380 or acot7 or LOC106607018 or ENSSSAG00000054447 or ENSSSAG00000056105 or ENSSSAG00000068509. PMID 11673457.
- O2 + omega-COOH-dinor-LTE4-CoA -> 18-COOH-(16E)-dinor-LTE5-CoA + H2O2 in the peroxisome. HMR_1296 (EC 1.3.3.6), encoded by ENSSSAG00000039321 or LOC100380782 or ENSSSAG00000044969 or ENSSSAG00000045640 or acox3. PMID 12054595.
- 18-COOH-(15E)-dinor-LTE4-CoA + NADP+ <-> 18-COOH-(16E)-dinor-LTE5-CoA + H+ + NADPH in the peroxisome. HMR_1297 (EC 1.3.1.34), encoded by LOC106578292 or LOC106580438 or decr1 or decr2. PMID 12054595.
- 16e-18-oxo-18-CoA-dinor-LTE4 <-> 18-COOH-(15E)-dinor-LTE4-CoA in the peroxisome. HMR_1298 (EC 5.3.3.8), encoded by (LOC106611334 or LOC106603767) and (ENSSSAG00000052819 or ehhadh) and (eci2 or LOC106590083) and LOC106606271. PMID 12054595.
- 16e-18-oxo-18-CoA-dinor-LTE4 + H2O -> 16(S)-hydroxy-18-oxo-18-CoA-LTE4 in the peroxisome. HMR_1299 (EC 4.2.1.17), encoded by (LOC106611334 or LOC106603767) and (ENSSSAG00000052819 or ehhadh) and (eci2 or LOC106590083) and LOC106606271. PMID 12054595.
- 16(S)-hydroxy-18-oxo-18-CoA-LTE4 + NAD+ -> 16,18-oxo-18-CoA-dinor-LTE4 + H+ + NADH in the peroxisome. HMR_1300 (EC 1.1.1.35, 1.1.1.211), encoded by (ENSSSAG00000044969 or ENSSSAG00000045640) and (ENSSSAG00000052819 or ehhadh) and (hsd17b4 or ENSSSAG00000078154). PMID 12054595.
- 16e-18-oxo-18-CoA-dinor-LTE4 + CoA + H2O -> acetyl-CoA + 5 H+ + omega-COOH-tetranor-LTE3-CoA in the peroxisome. HMR_1301 (EC 2.3.1.16), encoded by (ENSSSAG00000044969 or ENSSSAG00000045640) and (myo5b or LOC106568167).
- H+ + H2O + omega-COOH-tetranor-LTE3-CoA -> CoA + omega-COOH-tetranor-LTE3 in the peroxisome. HMR_1302 (EC 3.1.2.27, 2.3.1.65), encoded by ENSSSAG00000058508 or acot8.
- 3 H+ + O2 + omega-COOH-tetranor-LTE3-CoA -> (13E)-tetranor-16-oxo-16-CoA-LTE4 + H2O2 in the peroxisome. HMR_1303 (EC 1.3.3.6), encoded by ENSSSAG00000039321 or LOC100380782 or acox3.
- (13E)-tetranor-16-oxo-16-CoA-LTE4 + H2O -> (13E)-tetranor-16-carboxy-LTE4 + CoA + H+ in the peroxisome. HMR_1304 (EC 3.1.2.2), encoded by ENSSSAG00000005380 or acot7 or LOC106607018 or ENSSSAG00000054447 or ENSSSAG00000056105 or ENSSSAG00000068509. PMID 11673457.

Subsystem: Leukotriene metabolism